glycerol degradation I

Organism: Ananas comosus
Source: PineappleCyc enzyme list, placed on PMN pathways by enzyme name (computationally predicted pathway/genome database)

Reactions in order:
1. glycerol [out] => glycerol [in] (TRANS-RXN-131; location: inner membrane (sensu Gram-negative Bacteria))
   no enzyme is linked to this step in the database
2. glycerol + ATP => H+ + sn-glycerol 3-phosphate + ADP (EC 2.7.1.30; GLYCEROL-KIN-RXN)
   enzyme: glycerol kinase, encoded by Aco011530
3. an electron-transfer quinone + sn-glycerol 3-phosphate [in] => an electron-transfer quinol + glycerone phosphate [in] (EC 1.1.5.3; RXN-15745; location: inner membrane (sensu Gram-negative Bacteria))
   no enzyme is linked to this step in the database

Genes (1): Aco011530

Identifier: PWY-4261
Pathway class: Glycerol Degradation
Linked pathways: glycerone phosphate -> gluconeogenesis I -> Glycolysis
Evidence in the reference record: experimental

Summary (from the reference record of this pathway):
In higher plants, the primary seed storage reserve is triacylglycerol. During seed germination, triacylglycerol is broken down to fatty acids and glycerol. Fatty acids are converted to sucrose via glyoxylate cycle to support seedling growth. Radio tracer experiments have also demonstrated that glycerol can be converted to sucrose as well. The contribution of carbon stored as glycerol is relatively small, being estimated of 5% of the total carbon. Two possible routes of glycerol catabolism have been proposed. In the first pathway, glycerol is phosphorylated to glycerol-3-phosphate by glycerol kinase, and then converted to dihydroxyacetone phosphate by glycerol-3-phosphate dehydrogenase. In the second pathway, glycerol is coverted to dihydroxyacetone by NAD-dependent glycerol dehydrogenase, and then phosphorylated to dihydroxyacetone phosphate by dihydroxyacetone kinase. The assertion of the first pathway, not the second pathway, in plants is supported by the following evidence: glycerol kinase and glycerol-3-phosphate dehydrogenase activities are detected in germinating seeds, whereas NAD-dependent glycerol dehydrogenase activity is not; the highest expression of the glycerol kinase and the FAD-dependent glycerol-3-phosphate dehydrogenase genes are detected during seed germination; the glycerol kinase mutant, gli1, of Arabidopsis is disrupted in glycerol catabolism and accumulates glycerol. It is worth noting that, in addition to the mitochondrial FAD-dependent glycerol-3-phosphate dehydrogenase, plants also have cytosolic and plastidial NAD-dependent glycerol-3-phosphate dehydrogenase that can convert glycerol-3-phosphate to dihydroxyacetone phosphate. But the NAD-dependent glycerol-3-phosphate dehydrogenase is unlikely to be involved in glycerol degradation since the equilibrium constant favors the synthesis of glycerol-3-phosphate. The product of glycerol degradation, dihydroxyacetone phosphate, can be converted to sugars via gluconeogenesis.
